Organism: Xiphophorus couchianus. Proteins placed by automatic annotation (unreviewed entries).

Sub-pathway: (R)-mevalonate from acetyl-CoA
Step 2 of 3: hydroxymethylglutaryl-CoA synthase (EC 2.3.3.10). Genes: ENSXCOG00000012161.1 (A0A3B5LVW0)
  acetoacetyl-CoA + acetyl-CoA + H2O = (3S)-3-hydroxy-3-methylglutaryl-CoA + CoA + H(+) [RHEA:10188]
Step 3 of 3: hydroxymethylglutaryl-CoA reductase (NADPH) (EC 1.1.1.34). Genes: ENSXCOG00000001878.1 (A0A3B5KQD3), ENSXCOG00000017661.1 (A0A3B5MR20)
  (R)-mevalonate + 2 NADP(+) + CoA = (3S)-3-hydroxy-3-methylglutaryl-CoA + 2 NADPH + 2 H(+) [RHEA:15989]

Pathway: (R)-mevalonate biosynthesis (metabolic intermediate biosynthesis) in Xiphophorus couchianus.
